Organism: Morchella conica CCBAS932. Proteins placed by automatic annotation (unreviewed entries).

Sub-pathway: 2-hydroxy-3-oxobutyl phosphate from D-ribulose 5-phosphate
Step 1 of 1: 3,4-dihydroxy-2-butanone-4-phosphate synthase (EC 4.1.99.12). Genes: P167DRAFT_531410 (A0A3N4L2S2)
  D-ribulose 5-phosphate = (2S)-2-hydroxy-3-oxobutyl phosphate + formate + H(+) [RHEA:18457]

Sub-pathway: riboflavin from 2-hydroxy-3-oxobutyl phosphate and 5-amino-6-(D-ribitylamino)uracil
Step 1 of 2: 6,7-dimethyl-8-ribityllumazine synthase (EC 2.5.1.78). Genes: P167DRAFT_488424 (A0A3N4KUR4)
  (2S)-2-hydroxy-3-oxobutyl phosphate + 5-amino-6-(D-ribitylamino)uracil = 6,7-dimethyl-8-(1-D-ribityl)lumazine + phosphate + 2 H2O + H(+) [RHEA:26152]

Pathway: riboflavin biosynthesis (cofactor biosynthesis) in Morchella conica CCBAS932.
